Pathway: Streptomycin biosynthesis - Sphingomonas suaedae
KEGG pathway ssua00521
Organism: Sphingomonas suaedae (Prokaryotes > Bacteria > Alphaproteobacteria > Sphingomonas)
Genes are placed on KEGG's reference pathway by orthology. The organism may not use every step.
Class: Metabolism > Biosynthesis of other secondary metabolites

Reactions
  1D-myo-Inositol 3-phosphate => myo-Inositol. 1D-myo-Inositol 3-phosphate + H2O <=> myo-Inositol + Orthophosphate (R01187, EC 3.1.3.25). Catalysed by myo-inositol-1(or 4)-monophosphatase: FPZ54_07240, FPZ54_19450.
  D-Glucose => D-Glucose 6-phosphate. ATP + D-Glucose <=> ADP + D-Glucose 6-phosphate (R00299, EC 2.7.1.2). Catalysed by glucokinase: glk (FPZ54_04055).
